A KEGG organism pathway
Organism: Metallumcola ferriviriculae (Prokaryotes > Bacteria > Clostridia > Metallumcola)
Derived from the reference map by orthology, which does not show that the pathway is active here.
Only part of this genome's gene assignments is listed here.

## Genes
cysE (MFMK1_000149): serine O-acetyltransferase [K00640; EC 2.3.1.30]
MFMK1_003557: undecaprenyl/decaprenyl-phosphate alpha-N-acetylglucosaminyl 1-phosphate transferase [K02851; EC 2.7.8.33, 2.7.8.35]

This pathway is Exopolysaccharide biosynthesis - Metallumcola ferriviriculae.
KEGG pathway dbc00543
Class: Metabolism > Glycan biosynthesis and metabolism

Extracellular polysaccharides or exopolysaccharides (EPS) are diverse macromolecules synthesized by microorganisms and secreted into the surrounding environment. Major parts of biofilms for bacterial communities are formed by exopolysaccharides, such as colonic acid, alginate, Psl polysaccharide, poly-N-acetyl-glucosamine and vibrio polysaccharide. Other examples of EPSs include amylovoran and stewartan in plant-pathogenic bacteria, as well as industrially used xanthan.
